# Inositol phosphate metabolism - Staphylococcus halotolerans
KEGG pathway stam00562
Organism: Staphylococcus halotolerans (Prokaryotes > Bacteria > Bacilli > Staphylococcus)
Projected from a reference pathway through KEGG orthologs, so not all of it need apply to this organism.
Only part of this genome's gene assignments is listed here.
Class: Metabolism > Carbohydrate metabolism

## Reactions
- Glycerone phosphate => D-Glyceraldehyde 3-phosphate. D-Glyceraldehyde 3-phosphate <=> Glycerone phosphate (R01015, EC 5.3.1.1). Catalysed by triosephosphate isomerase (TIM): tpiA (AAB980_005505).
